One subsystem of EMBL GEMs Campylobacter helveticus ATCC 51209, a genome-scale metabolic model of Campylobacter helveticus ATCC 51209: 10 reactions and 2 genes.
The model file names no subsystems; reactions are grouped by the subsystem or pathway that their identifiers have in BiGG, VMH, KEGG or MetaCyc, so a group may be only a fragment of its pathway.

reaction | equation | compartment | EC | gene rule | PMID
3OXOADPt LPAREN ex RPAREN | 3-Oxoadipate [extracellular space] ⇌ 3-Oxoadipate [periplasm] | several | - | - | -
4-Hydroxybenzoate transport (extracellular) | 4-Hydroxybenzoate [extracellular space] ⇌ 4-Hydroxybenzoate [periplasm] | several | - | CHELV3228_RS08730 or CHELV3228_RS08025 | -
Benzoate transport via diffusion (extracellular to periplasm) | Benzoate [extracellular space] ⇌ Benzoate [periplasm] | several | - | CHELV3228_RS08730 or CHELV3228_RS08025 | -
Ferrioxamine G fe transport via ton system extermal | H+ [periplasm] + Ferrioxamine-G-fe [extracellular space] → H+ [cytosol] + Ferrioxamine-G-fe [periplasm] | several | - | - | -
Guanine transport via diffusion (extracellular to periplasm) | Guanine [extracellular space] ⇌ Guanine [periplasm] | several | - | CHELV3228_RS08730 or CHELV3228_RS08025 | -
Isobutyrate transport via diffusion (extracellular to periplasm) | Isobutyrate [extracellular space] ⇌ Isobutyrate [periplasm] | several | - | CHELV3228_RS08730 or CHELV3228_RS08025 | -
KDO(2)-lipid IV A transport via vector (periplasm to extracellular) | KDO(2)-lipid IV(A) [periplasm] → KDO(2)-lipid IV(A) [extracellular space] | several | - | - | -
Oxalate:Formate antiporter (extracellular to periplasm) | Oxalate [extracellular space] ⇌ Oxalate [periplasm] | several | - | CHELV3228_RS08730 or CHELV3228_RS08025 | -
Protoheme transport irreversible out via diffusion (periplasm to extracellular) | Protoheme [periplasm] → Protoheme [extracellular space] | several | - | - | -
Toluene  outer membrane porin transport | Toluene [extracellular space] ⇌ Toluene [periplasm] | several | - | CHELV3228_RS08730 or CHELV3228_RS08025 | -

Genes: CHELV3228_RS08730, CHELV3228_RS08025

Subsystem: Transport, Outer Membrane